A KEGG organism pathway
Organism: Tauraco erythrolophus (red-crested turaco) (Eukaryotes > Animals > Birds > other Neoaves)
The steps and any description are KEGG's general ones. This genome's genes are matched to them by orthology.
Only part of this genome's gene assignments is listed here.

[Reactions]
- (R)-4'-Phosphopantothenoyl-L-cysteine => Pantetheine 4'-phosphate. (R)-4'-Phosphopantothenoyl-L-cysteine <=> Pantetheine 4'-phosphate + CO2 (R03269, EC 4.1.1.36). Catalysed by phosphopantothenoylcysteine decarboxylase: PPCDC (104375965).
- L-Valine <=> 3-Methyl-2-oxobutanoic acid. L-Valine + 2-Oxoglutarate <=> 3-Methyl-2-oxobutanoic acid + L-Glutamate (R01214, EC 2.6.1.42). Catalysed by branched-chain amino acid aminotransferase: BCAT1 (104369902).
- L-Aspartate => beta-Alanine. L-Aspartate <=> beta-Alanine + CO2 (R00489, EC 4.1.1.11). Catalysed by sulfinoalanine decarboxylase / aspartate 1-decarboxylase: GADL1 (104373764).
- Pantothenate => D-4'-Phosphopantothenate. ATP + Pantothenate <=> ADP + D-4'-Phosphopantothenate (R03018, EC 2.7.1.33). Catalysed by type II pantothenate kinase: PANK1 (104370687), PANK2 (104372118), PANK3 (104377539).
- 3-Aminopropanal => beta-Alanine. 3-Aminopropanal + NAD+ + H2O <=> beta-Alanine + NADH + H+ (R00904, EC 1.2.1.3). Catalysed by aldehyde dehydrogenase (NAD+): ALDH2 (104370257), ALDH3A2 (104373135).
- Pantetheine 4'-phosphate <=> Dephospho-CoA. Dephospho-CoA + H2O <=> Pantetheine 4'-phosphate + AMP (R03036, EC 3.6.1.9). Catalysed by ectonucleotide pyrophosphatase/phosphodiesterase family member 1/3: ENPP3 (104373408), ENPP1 (104377756).
- CoA + Apo-[acyl-carrier protein] => Acyl-carrier protein + Adenosine 3',5'-bisphosphate. CoA + Apo-[acyl-carrier protein] <=> Adenosine 3',5'-bisphosphate + Acyl-carrier protein (R01625, EC 2.7.8.-). Catalysed by 4'-phosphopantetheinyl transferase: AASDHPPT (104381817).
- 5,6-Dihydrouracil => 3-Ureidopropionate. 5,6-Dihydrouracil + H2O <=> 3-Ureidopropionate (R02269, EC 3.5.2.2). Catalysed by dihydropyrimidinase: DPYS (104374918).
- 3-Ureidopropionate => beta-Alanine. 3-Ureidopropionate + H2O <=> beta-Alanine + CO2 + Ammonia (R00905, EC 3.5.1.6). Catalysed by beta-ureidopropionase: UPB1 (104375663).
- Pantetheine => Pantetheine 4'-phosphate. ATP + Pantetheine <=> ADP + Pantetheine 4'-phosphate (R02971, EC 2.7.1.33). Catalysed by type II pantothenate kinase: PANK1, PANK2, PANK3.
- Pantetheine => Pantothenate. Pantetheine + H2O <=> Pantothenate + Cysteamine (R02973, EC 3.5.1.92). Catalysed by pantetheine hydrolase: 104382842, 104383006, 104383016.
- N-((R)-Pantothenoyl)-L-cysteine => (R)-4'-Phosphopantothenoyl-L-cysteine. ATP + N-((R)-Pantothenoyl)-L-cysteine <=> ADP + (R)-4'-Phosphopantothenoyl-L-cysteine (R04391, EC 2.7.1.33). Catalysed by type II pantothenate kinase: PANK1, PANK2, PANK3.

Name of this pathway: Pantothenate and CoA biosynthesis - Tauraco erythrolophus (red-crested turaco)
KEGG pathway teo00770
Class: Metabolism > Metabolism of cofactors and vitamins
